Tetrahydrofolate biosynthesis in Flagellimonas eckloniae

Class: Cofactor biosynthesis. Proteins placed by automatic annotation (unreviewed entries).

Sub-pathway: 2-amino-4-hydroxy-6-hydroxymethyl-7,8-dihydropteridine diphosphate from 7,8-dihydroneopterin triphosphate
Step 3 of 4: dihydroneopterin aldolase (EC 4.1.2.25). Genes: AAY42_12680 (A0A0N8WG65)
  7,8-dihydroneopterin = 6-hydroxymethyl-7,8-dihydropterin + glycolaldehyde [RHEA:10540]

Sub-pathway: 7,8-dihydrofolate from 2-amino-4-hydroxy-6-hydroxymethyl-7,8-dihydropteridine diphosphate and 4-aminobenzoate
Step 1 of 2: dihydropteroate synthase (EC 2.5.1.15). Genes: AAY42_17020 (A0A0Q0X1B5)
  (7,8-dihydropterin-6-yl)methyl diphosphate + 4-aminobenzoate = 7,8-dihydropteroate + diphosphate [RHEA:19949]

Sub-pathway: 5,6,7,8-tetrahydrofolate from 7,8-dihydrofolate
Step 1 of 1: dihydrofolate reductase (EC 1.5.1.3). Genes: AAY42_08415 (A0A0Q1DLR3)
  (6S)-5,6,7,8-tetrahydrofolate + NADP(+) = 7,8-dihydrofolate + NADPH + H(+) [RHEA:15009]

Not placed at a step:
Other members. Genes: AAY42_08535 (A0A0Q1BHG2)
